A KEGG organism pathway
Organism: Clarias gariepinus (North African catfish) (Eukaryotes > Animals > Fishes > Siluriformes)
Genes are placed on KEGG's reference pathway by orthology. The organism may not use every step.

[Reaction sequence 1]
(1) trans,trans-Farnesyl diphosphate => Presqualene diphosphate. 2 trans,trans-Farnesyl diphosphate <=> Diphosphate + Presqualene diphosphate (R00702, EC 2.5.1.21). Catalysed by farnesyl-diphosphate farnesyltransferase: fdft1 (128511001).
(2) Presqualene diphosphate => Squalene. Presqualene diphosphate + NADPH + H+ <=> Diphosphate + Squalene + NADP+ (R02872, EC 2.5.1.21). Catalysed by farnesyl-diphosphate farnesyltransferase: fdft1.
(3) Squalene => (S)-2,3-Epoxysqualene. Squalene + Oxygen + [Reduced NADPH---hemoprotein reductase] <=> (S)-2,3-Epoxysqualene + [Oxidized NADPH---hemoprotein reductase] + H2O (R02874, EC 1.14.14.17). Catalysed by squalene monooxygenase: sqlea (128514271).
(4) (S)-2,3-Epoxysqualene <=> Lanosterol (R03199, EC 5.4.99.7). Catalysed by lanosterol synthase: lss (128524224).
(5) Lanosterol => 4,4-Dimethyl-5alpha-cholesta-8,14,24-trien-3beta-ol. Lanosterol + 3 [Reduced NADPH---hemoprotein reductase] + 3 Oxygen <=> 4,4-Dimethyl-5alpha-cholesta-8,14,24-trien-3beta-ol + Formate + 3 [Oxidized NADPH---hemoprotein reductase] + 4 H2O (R05640, EC 1.14.14.154). Catalysed by sterol 14alpha-demethylase: cyp51a1 (128542896).
(6) 4,4-Dimethyl-5alpha-cholesta-8,14,24-trien-3beta-ol => 14-Demethyllanosterol. 14-Demethyllanosterol + NADP+ <=> 4,4-Dimethyl-5alpha-cholesta-8,14,24-trien-3beta-ol + NADPH + H+ (R05639, EC 1.3.1.70). Catalysed by Delta14-sterol reductase: tm7sf2 (128505753); Delta14-sterol reductase (lamin-B receptor): lbr (128511608).
(7) 14-Demethyllanosterol => 4alpha-Methylzymosterol-4-carboxylate. 14-Demethyllanosterol + 6 Ferrocytochrome b5 + 3 Oxygen + 6 H+ <=> 4alpha-Methylzymosterol-4-carboxylate + 6 Ferricytochrome b5 + 4 H2O (R07509, EC 1.14.18.9). Catalysed by methylsterol monooxygenase: msmo1 (128508407).
(8) 4alpha-Methylzymosterol-4-carboxylate => 3-Keto-4-methylzymosterol. 4alpha-Methylzymosterol-4-carboxylate + NADP+ <=> 3-Keto-4-methylzymosterol + NADPH + H+ + CO2 (R07494, EC 1.1.1.170). Catalysed by sterol-4alpha-carboxylate 3-dehydrogenase (decarboxylating): nsdhl (128532071).
(9) 3-Keto-4-methylzymosterol => 4alpha-Methylzymosterol. 3-Keto-4-methylzymosterol + NADPH + H+ <=> 4alpha-Methylzymosterol + NADP+ (R07495, EC 1.1.1.270). Catalysed by 17beta-estradiol 17-dehydrogenase / 3beta-hydroxysteroid 3-dehydrogenase: hsd17b7 (128526949).
(10) 4alpha-Methylzymosterol => 4alpha-Carboxy-5alpha-cholesta-8,24-dien-3beta-ol. 4alpha-Methylzymosterol + 6 Ferrocytochrome b5 + 3 Oxygen + 6 H+ <=> 4alpha-Carboxy-5alpha-cholesta-8,24-dien-3beta-ol + 6 Ferricytochrome b5 + 4 H2O (R12403, EC 1.14.18.9). Catalysed by methylsterol monooxygenase: msmo1.
(11) 4alpha-Carboxy-5alpha-cholesta-8,24-dien-3beta-ol => Zymosterone. 4alpha-Carboxy-5alpha-cholesta-8,24-dien-3beta-ol + NADP+ <=> Zymosterone + NADPH + H+ + CO2 (R12404, EC 1.1.1.170). Catalysed by sterol-4alpha-carboxylate 3-dehydrogenase (decarboxylating): nsdhl.
(12) Zymosterone => Zymosterol. Zymosterone + NADPH + H+ <=> Zymosterol + NADP+ (R12405, EC 1.1.1.270). Catalysed by 17beta-estradiol 17-dehydrogenase / 3beta-hydroxysteroid 3-dehydrogenase: hsd17b7.
(13) Zymosterol <=> 5alpha-Cholest-8-en-3beta-ol. Zymosterol + NADPH + H+ <=> 5alpha-Cholest-8-en-3beta-ol + NADP+ (R07498, EC 1.3.1.72). Catalysed by Delta24-sterol reductase: dhcr24 (128514747).
(14) 5alpha-Cholest-8-en-3beta-ol => Lathosterol. Lathosterol <=> 5alpha-Cholest-8-en-3beta-ol (R03353, EC 5.3.3.5). Catalysed by cholestenol Delta-isomerase: 128510085.
(15) Lathosterol => 7-Dehydrocholesterol. Lathosterol + 2 Ferrocytochrome b5 + Oxygen + 2 H+ <=> 7-Dehydrocholesterol + 2 Ferricytochrome b5 + 2 H2O (R07215, EC 1.14.19.20). Catalysed by Delta7-sterol 5-desaturase: sc5d (128507265).
(16) 7-Dehydrocholesterol => Cholesterol. Cholesterol + NAD+ <=> 7-Dehydrocholesterol + NADH + H+ (R01451, EC 1.3.1.21). Catalysed by 7-dehydrocholesterol reductase: dhcr7 (128542612). Alternatively: Cholesterol + NADP+ <=> 7-Dehydrocholesterol + NADPH + H+ (R01456, EC 1.3.1.21). Catalysed by 7-dehydrocholesterol reductase: dhcr7.

[Reaction sequence 2]
(1) 7-Dehydrocholesterol => Vitamin D3. 7-Dehydrocholesterol + hn <=> Vitamin D3 (R03311). Non-enzymatic.
(2) Vitamin D3 => Calcidiol. Calcidiol + [Oxidized NADPH---hemoprotein reductase] + H2O <=> Vitamin D3 + [Reduced NADPH---hemoprotein reductase] + Oxygen (R03611, EC 1.14.14.24). Catalysed by vitamin D 25-hydroxylase: cyp2r1 (128543106).
(3) Calcidiol => Calcitriol. Calcidiol + 2 Reduced adrenal ferredoxin + 2 H+ + Oxygen <=> Calcitriol + Oxidized adrenal ferredoxin + H2O (R03610, EC 1.14.15.18). Catalysed by calcidiol 1-monooxygenase (25-hydroxyvitamin D3 1alpha-hydroxylase): cyp27b1 (128511431).

[Further reactions]
Obtusifoliol => 4alpha-Methyl-5alpha-ergosta-8,14,24(28)-trien-3beta-ol. Obtusifoliol + 3 [Reduced NADPH---hemoprotein reductase] + 3 Oxygen <=> 4alpha-Methyl-5alpha-ergosta-8,14,24(28)-trien-3beta-ol + Formate + 3 [Oxidized NADPH---hemoprotein reductase] + 4 H2O (R05731, EC 1.14.14.154). Catalysed by sterol 14alpha-demethylase: cyp51a1.
4alpha-Methyl-5alpha-ergosta-8,14,24(28)-trien-3beta-ol => 4alpha-Methylfecosterol. 4alpha-Methyl-5alpha-ergosta-8,14,24(28)-trien-3beta-ol + NADPH + H+ <=> 4alpha-Methylfecosterol + NADP+ (R07483, EC 1.3.1.70). Catalysed by Delta14-sterol reductase: tm7sf2.
4alpha-Methylfecosterol <=> 24-Methylenelophenol (R07484, EC 5.3.3.5). Catalysed by cholestenol Delta-isomerase: 128510085.
Delta7-Avenasterol => 5-Dehydroavenasterol. Delta7-Avenasterol + 2 Ferrocytochrome b5 + Oxygen + 2 H+ <=> 5-Dehydroavenasterol + 2 Ferricytochrome b5 + 2 H2O (R07486, EC 1.14.19.20). Catalysed by Delta7-sterol 5-desaturase: sc5d.
5-Dehydroavenasterol <=> Isofucosterol (R07487, EC 1.3.1.21). Catalysed by 7-dehydrocholesterol reductase: dhcr7.
Isofucosterol => beta-Sitosterol. Isofucosterol + NADPH + H+ <=> beta-Sitosterol + NADP+ (R07488, EC 1.3.1.-). Catalysed by Delta24-sterol reductase: dhcr24.
Episterol => 5-Dehydroepisterol. Episterol + 2 Ferrocytochrome b5 + Oxygen + 2 H+ <=> 5-Dehydroepisterol + 2 Ferricytochrome b5 + 2 H2O (R07491, EC 1.14.19.20). Catalysed by Delta7-sterol 5-desaturase: sc5d.
5-Dehydroepisterol <=> 24-Methylenecholesterol (R07492, EC 1.3.1.21). Catalysed by 7-dehydrocholesterol reductase: dhcr7.
24-Methylenecholesterol => Campesterol. 24-Methylenecholesterol + NADPH + H+ <=> Campesterol + NADP+ (R07493, EC 1.3.1.-). Catalysed by Delta24-sterol reductase: dhcr24.
Episterol => 5,7,24(28)-Ergostatrienol. Episterol + 2 Ferrocytochrome b5 + Oxygen + 2 H+ <=> 5,7,24(28)-Ergostatrienol + 2 Ferricytochrome b5 + 2 H2O (R07505). Catalysed by Delta7-sterol 5-desaturase: sc5d.
24-Methylenecholesterol => 24-epi-Campesterol. 24-Methylenecholesterol + NADPH + H+ <=> 24-epi-Campesterol + NADP+ (R11096, EC 1.3.1.-). Catalysed by Delta24-sterol reductase: dhcr24.
Lanosterol <=> 24,25-Dihydrolanosterol. Lanosterol + NADPH + H+ <=> 24,25-Dihydrolanosterol + NADP+ (R03689, EC 1.3.1.72). Catalysed by Delta24-sterol reductase: dhcr24.
Lanosterol => 4,4-Dimethyl-5alpha-cholesta-8,14,24-trien-3beta-ol. Lanosterol + 6 Reduced ferredoxin + 6 H+ + 3 Oxygen <=> 4,4-Dimethyl-5alpha-cholesta-8,14,24-trien-3beta-ol + Formate + 6 Oxidized ferredoxin + 4 H2O (R12323, EC 1.14.15.36). Catalysed by sterol 14alpha-demethylase: cyp51a1.
14-Demethyllanosterol <=> 4,4-Dimethyl-5alpha-cholesta-8-en-3beta-ol. 14-Demethyllanosterol + NADPH + H+ <=> 4,4-Dimethyl-5alpha-cholesta-8-en-3beta-ol + NADP+ (R07499, EC 1.3.1.72). Catalysed by Delta24-sterol reductase: dhcr24.
Zymosterol <=> 5alpha-Cholesta-7,24-dien-3beta-ol (R04804, EC 5.3.3.5). Catalysed by cholestenol Delta-isomerase: 128510085.
7-Dehydrodesmosterol <=> 7-Dehydrocholesterol. 7-Dehydrodesmosterol + NADPH + H+ <=> 7-Dehydrocholesterol + NADP+ (R07507, EC 1.3.1.72). Catalysed by Delta24-sterol reductase: dhcr24.
Lathosterol <=> 5alpha-Cholesta-7,24-dien-3beta-ol. Lathosterol + NADP+ <=> 5alpha-Cholesta-7,24-dien-3beta-ol + NADPH + H+ (R05703, EC 1.3.1.72). Catalysed by Delta24-sterol reductase: dhcr24.
Cholesterol <=> Desmosterol. Cholesterol + NADP+ <=> Desmosterol + H+ + NADPH (R01457, EC 1.3.1.72). Catalysed by Delta24-sterol reductase: dhcr24.
Cholesterol <=> Cholesterol ester. Acyl-CoA + Cholesterol <=> CoA + Cholesterol ester (R01461, EC 2.3.1.26). Catalysed by sterol O-acyltransferase: soat2 (128526764), soat1 (128530314).
Cholesterol ester => Cholesterol. Cholesterol ester + H2O <=> Cholesterol + Fatty acid (R01462, EC 3.1.1.13). Catalysed by lysosomal acid lipase/cholesteryl ester hydrolase: lipf (128541280); bile salt-stimulated lipase: 128507154.
Calcidiol => Secalciferol. Calcidiol + 2 Reduced adrenal ferredoxin + 2 H+ + Oxygen <=> Secalciferol + 2 Oxidized adrenal ferredoxin + H2O (R09516, EC 1.14.15.16). Catalysed by vitamin D3 24-hydroxylase: cyp24a1 (128526820).
Calcitriol => Calcitetrol. Calcitriol + 2 Reduced adrenal ferredoxin + 2 H+ + Oxygen <=> Calcitetrol + 2 Oxidized adrenal ferredoxin + H2O (R09515, EC 1.14.15.16). Catalysed by vitamin D3 24-hydroxylase: cyp24a1.

The pathway described above: Steroid biosynthesis - Clarias gariepinus (North African catfish)
KEGG pathway cgar00100
Class: Metabolism > Lipid metabolism

[Modules complete in this genome]
Cholecalciferol biosynthesis (M00103)
Cholesterol biosynthesis, FPP => cholesterol (M00101)
